Cysteine and methionine metabolism in Halalkalicoccus jeotgali B3
Subsystem of KBase model GCF_000196895.1, a genome-scale metabolic model of Halalkalicoccus jeotgali B3. It holds 13 reactions and 14 genes.
The model file names no subsystems; reactions are grouped by the subsystem or pathway that their identifiers have in BiGG, VMH, KEGG or MetaCyc, so a group may be only a fragment of its pathway.

1. acetyl-CoA:L-serine O-acetyltransferase (rxn00423_c0), EC 2.3.1.30
   Acetyl-CoA + L-Serine -> CoA + O-Acetyl-L-serine  (cytosol)
   Genes: cysE [HACJB3_RS11835]

2. O3-acetyl-L-serine:hydrogen-sulfide 2-amino-2-carboxyethyltransferase (rxn00649_c0), EC 2.5.1.47, 2.5.1.65
   H2S + O-Acetyl-L-serine -> Acetate + L-Cysteine  (cytosol)
   Genes: HACJB3_RS07610 and HACJB3_RS02825

3. L-Cysteine hydrogen-sulfide-lyase (deaminating; pyruvate-forming) (rxn00566_c0), EC 4.1.99.1, 4.4.1.1, 4.4.1.28
   H2O + L-Cysteine -> NH3 + Pyruvate + H+ + H2S  (cytosol)
   Genes: HACJB3_RS08280

4. O4-succinyl-L-homoserine:hydrogen sulfide S-(3-amino-3-carboxypropyl)transferase (rxn05957_c0), EC 2.5.1.-, 2.5.1.48
   H2S + O-Succinyl-L-homoserine -> Succinate + Homocysteine  (cytosol)
   Genes: HACJB3_RS14720 and HACJB3_RS00910

5. 5-Methyltetrahydropteroyltri-L-glutamate:L-homocysteine S-methyltransferase (rxn03052_c0), EC 2.1.1.14
   Homocysteine + 5-Methyltetrahydropteroyltri-L-glutamate <-> L-Methionine + Tetrahydropteroyltri-L-glutamate  (cytosol)
   Genes: HACJB3_RS08325 and HACJB3_RS08320

6. ATP:L-methionine S-adenosyltransferase (rxn00126_c0), EC 2.5.1.6
   H2O + ATP + L-Methionine -> Phosphate + PPi + S-Adenosyl-L-methionine + H+  (cytosol)
   Genes: HACJB3_RS07625

7. L-methionine:oxidized-thioredoxin S-oxidoreductase (rxn06077_c0), EC 1.8.4.13, 1.8.4.14
   H2O + L-Methionine + trdox <-> L-Methionine S-oxide + trdrd  (cytosol)
   Genes: msrA [HACJB3_RS10840]

8. O-acetyl-L-homoserine acetate-lyase (L-homocysteine forming) (rxn06078_c0)
   H2S2O3 + O-Acetyl-L-homoserine + trdrd -> Acetate + H+ + Sulfite + Homocysteine + trdox  (cytosol)
   Genes: HACJB3_RS14720 and HACJB3_RS00910

9. S-Adenosyl-L-homocysteine hydrolase (rxn00141_c0), EC 3.3.1.1
   H2O + S-Adenosyl-homocysteine <-> Homocysteine + Adenosine  (cytosol)
   Genes: HACJB3_RS02030

10. O-acetyl-L-homoserine:hydrogen sulfide S-(3-amino-3-carboxypropyl)transferase (rxn00952_c0), EC 2.5.1.49, 4.2.99.10
   H2S + O-Acetyl-L-homoserine -> Acetate + Homocysteine  (cytosol)
   Genes: HACJB3_RS14720 and HACJB3_RS00910

11. S-methyl-5'-thioadenosine:phosphate S-methyl-5-thio-alpha-D-ribosyl-transferase (rxn01022_c0), EC 2.4.2.28
   Phosphate + 5-Methylthioadenosine <-> Adenine + methylthioribose-1-phosphate  (cytosol)
   Genes: mtnP [HACJB3_RS12660]

12. 5-Methylthio-5-deoxy-D-ribose-1-phosphate ketol-isomerase (rxn03057_c0), EC 5.3.1.23
   methylthioribose-1-phosphate <-> methylthioribulose-1-phosphate  (cytosol)
   Genes: HACJB3_RS12875

13. Acetyl-CoA:L-homoserine O-acetyltransferase (rxn01303_c0), EC 2.3.1.31
   Acetyl-CoA + L-Homoserine -> CoA + O-Acetyl-L-homoserine  (cytosol)
   Genes: metX [HACJB3_RS00915]

Genes: cysE, HACJB3_RS07610, HACJB3_RS02825, HACJB3_RS12875, mtnP, HACJB3_RS14720, HACJB3_RS00910, HACJB3_RS08325, HACJB3_RS08320, HACJB3_RS08280, HACJB3_RS07625, msrA, metX, HACJB3_RS02030